L-histidine biosynthesis in Xenorhabdus poinarii G6

Class: Amino-acid biosynthesis. Proteins placed by automatic annotation (unreviewed entries).

Sub-pathway: L-histidine from 5-phospho-alpha-D-ribose 1-diphosphate
Step 1 of 9: ATP phosphoribosyltransferase (EC 2.4.2.17). Genes: hisG (XPG1_2248, A0A068R3X7)
  1-(5-phospho-beta-D-ribosyl)-ATP + diphosphate = 5-phospho-alpha-D-ribose 1-diphosphate + ATP [RHEA:18473]
Step 3 of 9: phosphoribosyl-AMP cyclohydrolase (EC 3.5.4.19); phosphoribosyl-ATP diphosphatase (EC 3.6.1.31). Genes: hisI (XPG1_2255, A0A068R6Z8)
  1-(5-phospho-beta-D-ribosyl)-5'-AMP + H2O = 1-(5-phospho-beta-D-ribosyl)-5-[(5-phospho-beta-D-ribosylamino)methylideneamino]imidazole-4-carboxamide [RHEA:20049]
  1-(5-phospho-beta-D-ribosyl)-ATP + H2O = 1-(5-phospho-beta-D-ribosyl)-5'-AMP + diphosphate + H(+) [RHEA:22828]
Step 4 of 9: 1-(5-phosphoribosyl)-5-[(5-phosphoribosylamino)methylideneamino]imidazole-4-carboxamide isomerase (EC 5.3.1.16). Genes: hisA (XPG1_2253, A0A068R3Y1)
  1-(5-phospho-beta-D-ribosyl)-5-[(5-phospho-beta-D-ribosylamino)methylideneamino]imidazole-4-carboxamide = 5-[(5-phospho-1-deoxy-D-ribulos-1-ylimino)methylamino]-1-(5-phospho-beta-D-ribosyl)imidazole-4-carboxamide [RHEA:15469]
Step 5 of 9: imidazole glycerol-phosphate synthase (EC 4.3.2.10). Genes: hisF (XPG1_2254, A0A068R4E6)
  5-[(5-phospho-1-deoxy-D-ribulos-1-ylimino)methylamino]-1-(5-phospho-beta-D-ribosyl)imidazole-4-carboxamide + L-glutamine = D-erythro-1-(imidazol-4-yl)glycerol 3-phosphate + 5-amino-1-(5-phospho-beta-D-ribosyl)imidazole-4-carboxamide + L-glutamate + H(+) [RHEA:24793]
Step 5 of 9: imidazole glycerol-phosphate synthase (EC 4.3.2.10); glutaminase (EC 3.5.1.2). Genes: hisH (XPG1_2252, A0A068R3Q6)
  5-[(5-phospho-1-deoxy-D-ribulos-1-ylimino)methylamino]-1-(5-phospho-beta-D-ribosyl)imidazole-4-carboxamide + L-glutamine = D-erythro-1-(imidazol-4-yl)glycerol 3-phosphate + 5-amino-1-(5-phospho-beta-D-ribosyl)imidazole-4-carboxamide + L-glutamate + H(+) [RHEA:24793]
  L-glutamine + H2O = L-glutamate + NH4(+) [RHEA:15889]
Step 6 of 9: imidazoleglycerol-phosphate dehydratase (EC 4.2.1.19); histidinol-phosphatase (EC 3.1.3.15). Genes: hisB (XPG1_2251, A0A068R4R3)
  D-erythro-1-(imidazol-4-yl)glycerol 3-phosphate = 3-(imidazol-4-yl)-2-oxopropyl phosphate + H2O [RHEA:11040]
  L-histidinol phosphate + H2O = L-histidinol + phosphate [RHEA:14465]
Step 7 of 9: histidinol-phosphate transaminase (EC 2.6.1.9). Genes: hisC (XPG1_2250, A0A068R6Z3)
  L-histidinol phosphate + 2-oxoglutarate = 3-(imidazol-4-yl)-2-oxopropyl phosphate + L-glutamate [RHEA:23744]
Step 9 of 9: histidinol dehydrogenase (EC 1.1.1.23). Genes: hisD (XPG1_2249, A0A068R4E1)
  L-histidinol + 2 NAD(+) + H2O = L-histidine + 2 NADH + 3 H(+) [RHEA:20641]
